Organism: Xenorhabdus thuongxuanensis. Proteins placed by automatic annotation (unreviewed entries).

Sub-pathway: (S)-dihydroorotate from bicarbonate
Step 1 of 3: carbamoyl-phosphate synthase (glutamine-hydrolyzing) (EC 6.3.5.5); glutaminase (EC 3.5.1.2). Genes: carA (Xentx_02352, A0A1Q5U0P9)
  hydrogencarbonate + L-glutamine + 2 ATP + H2O = carbamoyl phosphate + L-glutamate + 2 ADP + phosphate + 2 H(+) [RHEA:18633]
  L-glutamine + H2O = L-glutamate + NH4(+) [RHEA:15889]
Step 1 of 3: carbamoyl-phosphate synthase (glutamine-hydrolyzing) (EC 6.3.5.5); carbamoyl-phosphate synthase (ammonia) (EC 6.3.4.16). Genes: carB (Xentx_02351, A0A1Q5U0L3)
  hydrogencarbonate + L-glutamine + 2 ATP + H2O = carbamoyl phosphate + L-glutamate + 2 ADP + phosphate + 2 H(+) [RHEA:18633]
  hydrogencarbonate + NH4(+) + 2 ATP = carbamoyl phosphate + 2 ADP + phosphate + 2 H(+) [RHEA:18029]
Step 2 of 3: aspartate carbamoyltransferase (EC 2.1.3.2). Genes: pyrB (Xentx_01795, A0A1Q5U335)
  carbamoyl phosphate + L-aspartate = N-carbamoyl-L-aspartate + phosphate + H(+) [RHEA:20013]
Step 3 of 3: dihydroorotase (EC 3.5.2.3). Genes: pyrC (Xentx_01487, A0A1Q5U431)
  (S)-dihydroorotate + H2O = N-carbamoyl-L-aspartate + H(+) [RHEA:24296]

Sub-pathway: orotate from (S)-dihydroorotate (quinone route)
Step 1 of 1: dihydroorotate dehydrogenase (quinone) (EC 1.3.5.2). Genes: pyrD (Xentx_00045, A0A1Q5U924)
  (S)-dihydroorotate + a quinone = orotate + a quinol [RHEA:30187]

Sub-pathway: UMP from orotate
Step 1 of 2: orotate phosphoribosyltransferase (EC 2.4.2.10). Genes: pyrE (Xentx_00848, A0A1Q5U6R7)
  orotidine 5'-phosphate + diphosphate = orotate + 5-phospho-alpha-D-ribose 1-diphosphate [RHEA:10380]
Step 2 of 2: orotidine-5'-phosphate decarboxylase (EC 4.1.1.23). Genes: pyrF (Xentx_00651, A0A1Q5U7K0)
  orotidine 5'-phosphate + H(+) = UMP + CO2 [RHEA:11596]

Pathway: UMP biosynthesis via de novo pathway (pyrimidine metabolism) in Xenorhabdus thuongxuanensis.
